Lysine metabolism in Wohlfahrtiimonas chitiniclastica BM Y
Subsystem of EMBL GEMs Wohlfahrtiimonas chitiniclastica BM Y, a genome-scale metabolic model of Wohlfahrtiimonas chitiniclastica BM Y. It holds 12 reactions and 6 genes.
The model file names no subsystems; reactions are grouped by the subsystem or pathway that their identifiers have in BiGG, VMH, KEGG or MetaCyc, so a group may be only a fragment of its pathway.

- L-Glutamate + 2 Oxoadipate <=> 2-Oxoglutarate + L 2 Aminoadipate in the cytosol. 2 aminoadipate transaminase (EC 2.6.1.39), no gene assigned.
- 2-Oxoglutarate + D-Lysine <=> D-Glutamate + 6-Amino-2-oxohexanoate in the cytosol. D Lysine2 oxoglutarate aminotransferase, encoded by B9T10_RS08335 [WP_008315549_1].
- 6-Amino-2-oxohexanoate <=> H2O + Delta1-Piperideine-2-carboxylate in the cytosol. PPD2CSPp spontaneous cyclization reaction, no gene assigned.
- H+ + NADPH + Delta1-Piperideine-2-carboxylate => NADP+ + L-Pipecolate in the cytosol. L PipecolateNADP 2 oxidoreductase (EC 1.5.1.21), encoded by WP_063455285.1.
- O2 + L-Pipecolate => H+ + Hydrogen peroxide + 2,3,4,5-Tetrahydropyridine-2-carboxylate in the cytosol. L Pipecolateoxygen 1 6 oxidoreductase (EC 1.5.3.7), encoded by WP_063455286.1.
- H+ + H2O + 2,3,4,5-Tetrahydropyridine-2-carboxylate <=> L 2 Aminoadipate 6 semialdehyde in the cytosol. AAPSAS (EC 1.2.1.31, 1.4.1.18), no gene assigned.
- H2O + NAD+ + L 2 Aminoadipate 6 semialdehyde => 2 H+ + NADH + L 2 Aminoadipate in the cytosol. L-aminoadipate-semialdehyde dehydrogenase (NADH) (EC 1.2.1.31), encoded by WP_063455284.1.
- Pyruvate + D-Lysine <=> D-Alanine + 6-Amino-2-oxohexanoate in the cytosol. D Lysinepyruvate aminotransferase, encoded by B9T10_RS08335 [WP_008315549_1].
- L-Lysine <=> D-Lysine in the cytosol. Lysine racemase (EC 5.1.1.9), no gene assigned.
- H+ + 2 Oxoadipate + Lipoamide => CO2 + S-Glutaryldihydrolipoamide in the cytosol. 2 Oxoadipatelipoamde 2 oxidoreductase decarboxylating and acceptor succinylating (EC 1.2.4.2), encoded by odhB [WP_063455584_1].
- CoA + S-Glutaryldihydrolipoamide => Dihydrolipoamide + Glutaryl-CoA in the cytosol. Glutaryl CoAdihydrolipoamide S succinyltransferase (EC 2.3.1.61), encoded by B9T10_RS06540 [WP_008315833_1].
- FAD + H+ + Glutaryl-CoA => Crotonoyl-CoA + CO2 + FADH2 in the cytosol. Glutaryl-CoA dehydrogenase (citosol) (EC 1.3.99.7), no gene assigned.